# Tryptophan metabolism - Ornithinimicrobium pratense
KEGG pathway serw00380
Organism: Ornithinimicrobium pratense (Prokaryotes > Bacteria > Actinomycetota > Ornithinimicrobium)
The steps and any description are KEGG's general ones. This genome's genes are matched to them by orthology.
Class: Metabolism > Amino acid metabolism

Reactions
  L-Tryptophan => L-Formylkynurenine. L-Tryptophan + Oxygen <=> L-Formylkynurenine (R00678, EC 1.13.11.11). Catalysed by tryptophan 2,3-dioxygenase: kynA (FY030_04120).
  3-Hydroxy-L-kynurenine => 3-Hydroxyanthranilate. 3-Hydroxy-L-kynurenine + H2O <=> 3-Hydroxyanthranilate + L-Alanine (R02668, EC 3.7.1.3). Catalysed by kynureninase: FY030_04125.
  3-Hydroxyanthranilate => Cinnavalininate. 2 3-Hydroxyanthranilate + 4 Oxygen <=> Cinnavalininate + 2 Superoxide + 2 Hydrogen peroxide + 2 H+ (R02670, EC 1.11.1.21, 1.11.1.6). Catalysed by catalase: FY030_15350; catalase-peroxidase: katG (FY030_13660).
  Indole-3-acetaldehyde => Indole-3-acetate. Indole-3-acetaldehyde + NAD+ + H2O <=> Indole-3-acetate + NADH + H+ (R02678, EC 1.2.1.3). Catalysed by aldehyde dehydrogenase (NAD+): FY030_06990.
  (Indol-3-yl)acetamide => Indole-3-acetate. (Indol-3-yl)acetamide + H2O <=> Indole-3-acetate + Ammonia (R03096, EC 3.5.1.4). Catalysed by amidase: FY030_02805, FY030_12980.
  L-Formylkynurenine => Formylanthranilate. L-Formylkynurenine + H2O <=> Formylanthranilate + L-Alanine (R03936, EC 3.7.1.3). Catalysed by kynureninase: FY030_04125.
  L-Kynurenine => Anthranilate. L-Kynurenine + H2O <=> Anthranilate + L-Alanine (R00987, EC 3.7.1.3). Catalysed by kynureninase: FY030_04125.
  2-Oxoadipate => Glutaryl-CoA. 2-Oxoadipate + CoA + NAD+ <=> Glutaryl-CoA + CO2 + NADH + H+ (R01933, EC 1.2.1.-). Catalysed by dihydrolipoyl dehydrogenase: lpdA (FY030_05385), lpdA (FY030_13690).
  Glutaryl-CoA => Crotonoyl-CoA. Glutaryl-CoA + Electron-transferring flavoprotein <=> Crotonoyl-CoA + Reduced electron-transferring flavoprotein + CO2 (R02488, EC 1.3.8.6). Catalysed by glutaryl-CoA dehydrogenase: FY030_05820.
  Crotonoyl-CoA => (S)-3-Hydroxybutanoyl-CoA. (S)-3-Hydroxybutanoyl-CoA <=> Crotonoyl-CoA + H2O (R03026, EC 4.2.1.17). Catalysed by enoyl-CoA hydratase: FY030_03155.
  Acetoacetyl-CoA => Acetyl-CoA. 2 Acetyl-CoA <=> CoA + Acetoacetyl-CoA (R00238, EC 2.3.1.9). Catalysed by acetyl-CoA C-acetyltransferase: FY030_02615, FY030_03100, FY030_12130.
  5-Hydroxyindoleacetaldehyde => 5-Hydroxyindoleacetate. 5-Hydroxyindoleacetaldehyde + NAD+ + H2O <=> 5-Hydroxyindoleacetate + H+ + NADH (R04903, EC 1.2.1.3). Catalysed by aldehyde dehydrogenase (NAD+): FY030_06990.

Compounds on the reference map, across all species
Acetyl-CoA; L-Tryptophan; Anthranilate; 2-Oxoadipate; L-Kynurenine; Indolepyruvate; Acetoacetyl-CoA; Tryptamine; Indole; Glutaryl-CoA; 3-Hydroxyanthranilate; Indole-3-acetaldehyde; 5-Hydroxy-L-tryptophan; Serotonin; Crotonoyl-CoA; Indole-3-acetate; Indole-3-ethanol; N-Acetylserotonin; 7,8-Dihydroxykynurenate; (S)-3-Hydroxybutanoyl-CoA; 7,8-Dihydro-7,8-dihydroxykynurenate; 4-(2-Aminophenyl)-2,4-dioxobutanoate; Melatonin; 4-Hydroxy-2-quinolinecarboxylic acid; 2-Aminophenol; 2-Aminophenoxazin-3-one; N-Acetylisatin; 2-Aminomuconate; N-Acetylindoxyl; Xanthurenic acid; (Indol-3-yl)acetamide; L-Formylkynurenine; 2,3-Dihydroxyindole; Indole-3-acetaldehyde oxime; 3-Indoleacetonitrile; 3-Hydroxy-L-kynurenine; (Indol-3-yl)glycolaldehyde; gamma-Oxalocrotonate; 2-Formylaminobenzaldehyde; Quinolinate; 2-Aminomuconate semialdehyde; 2-Amino-3-carboxymuconate semialdehyde; 5-Hydroxyindoleacetaldehyde; 5-Hydroxyindoleacetate; 3-Hydroxykynurenamine; 4,8-Dihydroxyquinoline; 5-Hydroxykynurenamine; 4,6-Dihydroxyquinoline; Cinnavalininate; 5-(3'-Carboxy-3'-oxopropenyl)-4,6-dihydroxypicolinate; Formyl-N-acetyl-5-methoxykynurenamine; 6-Hydroxymelatonin; 3-Methylindolepyruvate; 4-(2-Amino-3-hydroxyphenyl)-2,4-dioxobutanoate; 5-Hydroxyindolepyruvate; Formyl-5-hydroxykynurenamine; 5-Hydroxy-N-formylkynurenine; 5-Hydroxykynurenine; 4-(2-Amino-5-hydroxyphenyl)-2,4-dioxobutanoate; Formylanthranilate; 5-(2'-Formylethyl)-4,6-dihydroxypicolinate; 5-(2'-Carboxyethyl)-4,6-dihydroxypicolinate; 5-(3'-Carboxy-3'-oxopropyl)-4,6-dihydroxypicolinate; Indoxyl; 5-Methoxytryptamine; 5-Methoxyindoleacetate; 6-Hydroxykynurenate; 8-Methoxykynurenate; 3-Methoxyanthranilate; 5-Hydroxyindoleacetylglycine; 3-Methyldioxyindole; 2-Formaminobenzoylacetate; Glucobrassicin; N-Methylserotonin; N-Methyltryptamine; Skatole; Picolinic acid; Indolylmethylthiohydroximate; Indolylmethyl-desulfoglucosinolate; S-(Indolylmethylthiohydroximoyl)-L-cysteine; N-Hydroxyl-tryptamine; (R)-(Indol-3-yl)lactate; 2-Oxoindole-3-acetate; Didemethylasterriquinone D

Related pathways
  Glycolysis / Gluconeogenesis; Benzoate degradation; Phenylalanine, tyrosine and tryptophan biosynthesis; Aminobenzoate degradation; Nicotinate and nicotinamide metabolism
